Pbr006264.1 targets
Pyrus bretschneideri, PlantRegMap

Method: promoter motif matches that lie in conserved elements or pass the FunTFBS conservation filter

Targets with a functional binding site (FunTFBS) (26):
Pbr014071.1, Pbr004924.1, Pbr013466.3, Pbr036497.1, Pbr011294.1, Pbr014791.2, Pbr028467.1, Pbr032458.1, Pbr026946.1, Pbr019326.1, Pbr008319.1, Pbr019669.1, Pbr035378.1, Pbr021940.1, Pbr029742.1, Pbr034842.1, Pbr042333.1, Pbr020378.1, Pbr022498.1, Pbr011478.1, Pbr008588.1, Pbr036525.1, Pbr012598.1, Pbr015250.1, Pbr032937.1,
Pbr024913.1

Targets with a motif in a conserved element (39):
Pbr000015.1, Pbr000627.2, Pbr000971.1, Pbr001276.1, Pbr003261.1, Pbr006414.1, Pbr006873.1, Pbr007291.1, Pbr007840.1, Pbr009246.1, Pbr009262.1, Pbr009988.1, Pbr011348.1, Pbr011443.1, Pbr011987.1, Pbr012572.1, Pbr012900.1, Pbr013556.1, Pbr014856.1, Pbr017405.1, Pbr017552.1, Pbr018672.1, Pbr020506.1, Pbr021347.1, Pbr022832.1,
Pbr023312.1, Pbr024451.1, Pbr026061.1, Pbr028221.1, Pbr028398.1, Pbr028807.1, Pbr029150.1, Pbr029482.1, Pbr030722.1, Pbr035827.1, Pbr036460.1, Pbr039135.1, Pbr040055.1, Pbr042028.1
